Protoporphyrin-IX biosynthesis in Desulfopila aestuarii DSM 18488

Class: Porphyrin-containing compound metabolism. Proteins placed by automatic annotation (unreviewed entries).

Sub-pathway: 5-aminolevulinate from L-glutamyl-tRNA(Glu)
Step 1 of 2: glutamyl-tRNA reductase (EC 1.2.1.70). Genes: hemA (SAMN02745220_03035, A0A1M7YAV2)
  (S)-4-amino-5-oxopentanoate + tRNA(Glu) + NADP(+) = L-glutamyl-tRNA(Glu) + NADPH + H(+) [RHEA:12344]
Step 2 of 2: glutamate-1-semialdehyde 2,1-aminomutase (EC 5.4.3.8). Genes: hemL (SAMN02745220_01351, A0A1M7Y2Z0)
  (S)-4-amino-5-oxopentanoate = 5-aminolevulinate [RHEA:14265]

Sub-pathway: coproporphyrinogen-III from 5-aminolevulinate
Step 1 of 4: porphobilinogen synthase (EC 4.2.1.24). Genes: SAMN02745220_03826 (A0A1M7YES0)
  2 5-aminolevulinate = porphobilinogen + 2 H2O + H(+) [RHEA:24064]
Step 2 of 4: hydroxymethylbilane synthase (EC 2.5.1.61). Genes: SAMN02745220_02191 (A0A1M7Y6D8)
  4 porphobilinogen + H2O = hydroxymethylbilane + 4 NH4(+) [RHEA:13185]
Step 4 of 4: uroporphyrinogen decarboxylase (EC 4.1.1.37). Genes: hemE (SAMN02745220_02461, A0A1M7Y831)
  uroporphyrinogen III + 4 H(+) = coproporphyrinogen III + 4 CO2 [RHEA:19865]
